LPS O-antigen biosynthesis in Pectobacterium carotovorum subsp. carotovorum PC1

Class: Bacterial outer membrane biogenesis. Proteins placed by automatic annotation (unreviewed entries).

Member: UDP-N-acetylglucosamine--undecaprenyl-phosphate N-acetylglucosaminephosphotransferase (EC 2.7.8.33). Genes: wecA (PC1_1295, C6DCJ2), wecA (PC1_4010, C6DHF2)
  di-trans,octa-cis-undecaprenyl phosphate + UDP-N-acetyl-alpha-D-glucosamine = N-acetyl-alpha-D-glucosaminyl-di-trans,octa-cis-undecaprenyl diphosphate + UMP [RHEA:28090]
